Pathway: Atrazine degradation - Neptunomonas japonica
KEGG pathway njp00791
Organism: Neptunomonas japonica (Prokaryotes > Bacteria > other Gammaproteobacteria > Neptunomonas)
The steps and any description are KEGG's general ones. This genome's genes are matched to them by orthology.
Only part of this genome's gene assignments is listed here.
Class: Metabolism > Xenobiotics biodegradation and metabolism

## Reactions
Urea => CO2. Urea + H2O <=> CO2 + 2 Ammonia (R00131, EC 3.5.1.5). Catalysed by urease subunit alpha: ureC (NEJAP_0420); urease subunit beta: ureB (NEJAP_0419); urease subunit gamma: ureA (NEJAP_0418).
Urea => HCO3-. Urea + 2 H2O <=> HCO3- + 2 Ammonia (R13420, EC 3.5.1.5). Catalysed by urease subunit alpha: ureC; urease subunit beta: ureB; urease subunit gamma: ureA.
